Organism: Macaca mulatta. Proteins placed by automatic annotation (unreviewed entries).

Member: 4-hydroxybenzoate polyprenyltransferase (EC 2.5.1.39). Genes: UBIAD1 (F7GJ37)
  menadiol + (2E,6E,10E)-geranylgeranyl diphosphate = menaquinol-4 + diphosphate [RHEA:74083]
  all-trans-decaprenyl diphosphate + 4-hydroxybenzoate = 4-hydroxy-3-(all-trans-decaprenyl)benzoate + diphosphate [RHEA:44564]
Other members. Genes: UBIAD1 (H9ESZ4)

Pathway: menaquinone biosynthesis (quinol/quinone metabolism) in Macaca mulatta.
